Na+-translocating Fd:NADH oxidoreductase in Butyrivibrio proteoclasticus B316

Genome GCF_000145035.1 (Clostridia); 6 of 6 orthologous groups present.

- RnfA, Na+-translocating ferredoxin:NAD+ oxidoreductase RNF, RnfA subunit (COG4657; EC 7.2.1.2): BPR_RS10275 (WP_013281415.1, 194 aa)
  2 reduced [2Fe-2S]-[ferredoxin] + Na(+)(in) + NAD(+) + H(+) = 2 oxidized [2Fe-2S]-[ferredoxin] + Na(+)(out) + NADH
- RnfB, Na+-translocating ferredoxin:NAD+ oxidoreductase RNF, RnfB subunit (COG2878; EC 7.2.1.2): BPR_RS10270 (WP_042256921.1, 267 aa)
  2 reduced [2Fe-2S]-[ferredoxin] + Na(+)(in) + NAD(+) + H(+) = 2 oxidized [2Fe-2S]-[ferredoxin] + Na(+)(out) + NADH
- RnfC, Na+-translocating ferredoxin:NAD+ oxidoreductase  RNF, RnfC subunit (COG4656; EC 7.2.1.2): BPR_RS10295 (WP_013281419.1, 438 aa)
  2 reduced [2Fe-2S]-[ferredoxin] + Na(+)(in) + NAD(+) + H(+) = 2 oxidized [2Fe-2S]-[ferredoxin] + Na(+)(out) + NADH
- RnfD, Na+-translocating ferredoxin:NAD+ oxidoreductase  RNF, RnfD subunit (COG4658; EC 7.2.1.2): BPR_RS10290 (WP_013281418.1, 316 aa)
  2 reduced [2Fe-2S]-[ferredoxin] + Na(+)(in) + NAD(+) + H(+) = 2 oxidized [2Fe-2S]-[ferredoxin] + Na(+)(out) + NADH
- RnfE, Na+-translocating ferredoxin:NAD+ oxidoreductase  RNF, RnfE subunit (COG4660; EC 7.2.1.2): BPR_RS10280 (WP_013281416.1, 259 aa)
  2 reduced [2Fe-2S]-[ferredoxin] + Na(+)(in) + NAD(+) + H(+) = 2 oxidized [2Fe-2S]-[ferredoxin] + Na(+)(out) + NADH
- RnfG, Na+-translocating ferredoxin:NAD+ oxidoreductase RNF, RnfG subunit (COG4659; EC 7.2.1.2): BPR_RS10285 (WP_013281417.1, 202 aa)
  2 reduced [2Fe-2S]-[ferredoxin] + Na(+)(in) + NAD(+) + H(+) = 2 oxidized [2Fe-2S]-[ferredoxin] + Na(+)(out) + NADH
